# Arginine biosynthesis - Paenimyroides ceti
KEGG pathway pcet00220
Organism: Paenimyroides ceti (Prokaryotes > Bacteria > Bacteroidota > Paenimyroides)
Derived from the reference map by orthology, which does not show that the pathway is active here.
Only part of this genome's gene assignments is listed here.
Class: Metabolism > Amino acid metabolism

Reactions
- L-Glutamine => Carbamoyl phosphate. 2 ATP + L-Glutamine + HCO3- + H2O <=> 2 ADP + Orthophosphate + L-Glutamate + Carbamoyl phosphate (R00575, EC 6.3.5.5). Catalysed by carbamoyl-phosphate synthase large subunit: carB (ACKVMI_13855).
- L-Glutamine => Ammonia. L-Glutamine + H2O <=> L-Glutamate + Ammonia (R00256, EC 6.3.5.5). Catalysed by carbamoyl-phosphate synthase large subunit: carB.
- Urea => Ammonia + HCO3-. Urea + 2 H2O <=> HCO3- + 2 Ammonia (R13420, EC 3.5.1.5). Catalysed by urease subunit alpha: ureC (ACKVMI_13270).
- 2-Oxoglutarate => L-Glutamate. L-Aspartate + 2-Oxoglutarate <=> Oxaloacetate + L-Glutamate (R00355, EC 2.6.1.1). Catalysed by aspartate aminotransferase: ACKVMI_06315.
